UDP-alpha-D-glucuronate biosynthesis in Rugamonas rivuli

Class: Nucleotide-sugar biosynthesis. Proteins placed by automatic annotation (unreviewed entries).

Sub-pathway: UDP-alpha-D-glucuronate from UDP-alpha-D-glucose
Step 1 of 1: UDP-glucose 6-dehydrogenase (EC 1.1.1.22). Genes: GEV01_11355 (A0A843S6U8), GEV01_10775 (A0A843SCU1)
  UDP-alpha-D-glucose + 2 NAD(+) + H2O = UDP-alpha-D-glucuronate + 2 NADH + 3 H(+) [RHEA:23596]
